# Benzoate degradation - Corynebacterium epidermidicanis
KEGG pathway cei00362
Organism: Corynebacterium epidermidicanis (Prokaryotes > Bacteria > Actinomycetota > Corynebacterium)
Genes are placed on KEGG's reference pathway by orthology. The organism may not use every step.
Class: Metabolism > Xenobiotics biodegradation and metabolism

Reactions:
  2-Oxo-2,3-dihydrofuran-5-acetate => 3-Oxoadipate. 2-Oxo-2,3-dihydrofuran-5-acetate + H2O <=> 3-Oxoadipate (R02991, EC 3.1.1.24). Catalysed by 3-oxoadipate enol-lactonase: CEPID_09745.
  Glutaryl-CoA => Crotonoyl-CoA. Glutaryl-CoA + Electron-transferring flavoprotein <=> Crotonoyl-CoA + Reduced electron-transferring flavoprotein + CO2 (R02488, EC 1.3.8.6). Catalysed by glutaryl-CoA dehydrogenase: ACX4 (CEPID_11420).
  Crotonoyl-CoA => (S)-3-Hydroxybutanoyl-CoA. (S)-3-Hydroxybutanoyl-CoA <=> Crotonoyl-CoA + H2O (R03026, EC 4.2.1.17). Catalysed by enoyl-CoA hydratase: echA8 (CEPID_11440).
  (S)-3-Hydroxybutanoyl-CoA => Acetoacetyl-CoA. (S)-3-Hydroxybutanoyl-CoA + NADP+ <=> Acetoacetyl-CoA + NADPH + H+ (R01976, EC 1.1.1.157). Catalysed by 3-hydroxybutyryl-CoA dehydrogenase: CEPID_12230.
  Acetoacetyl-CoA => Acetyl-CoA. 2 Acetyl-CoA <=> CoA + Acetoacetyl-CoA (R00238, EC 2.3.1.9). Catalysed by acetyl-CoA C-acetyltransferase: CEPID_11450.
